Pathway: Chloroalkane and chloroalkene degradation - Amphibacillus xylanus
KEGG pathway axl00625
Organism: Amphibacillus xylanus (Prokaryotes > Bacteria > Bacilli > Amphibacillus)
Genes are placed on KEGG's reference pathway by orthology. The organism may not use every step.
Class: Metabolism > Xenobiotics biodegradation and metabolism

## Reactions
- Chloroacetaldehyde => Chloroacetic acid. Chloroacetaldehyde + NAD+ + H2O <=> Chloroacetic acid + NADH + H+ (R05286, EC 1.2.1.3). Catalysed by aldehyde dehydrogenase (NAD+): aldH (AXY_02850).
- trans-3-Chloro-2-propene-1-ol => trans-3-Chloroallyl aldehyde. trans-3-Chloro-2-propene-1-ol + NAD+ <=> trans-3-Chloroallyl aldehyde + NADH + H+ (R05233, EC 1.1.1.1). Catalysed by acetaldehyde dehydrogenase / alcohol dehydrogenase: adhE (AXY_03010); alcohol dehydrogenase, propanol-preferring: AXY_05920, adh (AXY_14160).
- trans-3-Chloroallyl aldehyde => trans-3-Chloroacrylic acid. trans-3-Chloroallyl aldehyde + H2O <=> trans-3-Chloroacrylic acid + 2 H+ (R05237, EC 1.2.1.3). Catalysed by aldehyde dehydrogenase (NAD+): aldH.
- cis-3-Chloro-2-propene-1-ol => cis-3-Chloroallyl aldehyde. cis-3-Chloro-2-propene-1-ol + NAD+ <=> cis-3-Chloroallyl aldehyde + NADH + H+ (R05234, EC 1.1.1.1). Catalysed by acetaldehyde dehydrogenase / alcohol dehydrogenase: adhE; alcohol dehydrogenase, propanol-preferring: AXY_05920, adh.
- cis-3-Chloroallyl aldehyde => cis-3-Chloroacrylic acid. cis-3-Chloroallyl aldehyde + H2O <=> cis-3-Chloroacrylic acid + 2 H+ (R05238, EC 1.2.1.3). Catalysed by aldehyde dehydrogenase (NAD+): aldH.
